Organism: Methylobacillus rhizosphaerae. Proteins placed by automatic annotation (unreviewed entries).

Sub-pathway: XMP from IMP
Step 1 of 1: IMP dehydrogenase (EC 1.1.1.205). Genes: guaB (SAMN05192560_0814, A0A238YU31)
  IMP + NAD(+) + H2O = XMP + NADH + H(+) [RHEA:11708]

Pathway: XMP biosynthesis via de novo pathway (purine metabolism) in Methylobacillus rhizosphaerae.
